Vitamin B6 metabolism - Caldicellulosiruptor saccharolyticus
KEGG pathway csc00750
Organism: Caldicellulosiruptor saccharolyticus (Prokaryotes > Bacteria > other Bacillota > Caldicellulosiruptor)
Projected from a reference pathway through KEGG orthologs, so not all of it need apply to this organism.
Class: Metabolism > Metabolism of cofactors and vitamins

Reactions:
D-Ribose 5-phosphate + D-Glyceraldehyde 3-phosphate + L-Glutamine => Pyridoxal phosphate. D-Ribose 5-phosphate + D-Glyceraldehyde 3-phosphate + L-Glutamine <=> Pyridoxal phosphate + L-Glutamate + 3 H2O + Orthophosphate (R10089, EC 4.3.3.6). Catalysed by pyridoxal 5'-phosphate synthase pdxS subunit: Csac_1036; pyridoxal 5'-phosphate synthase pdxT subunit: Csac_1037.
O-Phospho-4-hydroxy-L-threonine => 4-Hydroxy-L-threonine. O-Phospho-4-hydroxy-L-threonine + H2O <=> 4-Hydroxy-L-threonine + Orthophosphate (R05086, EC 4.2.3.1). Catalysed by threonine synthase: Csac_1221.

Modules complete in this genome:
Pyridoxal phosphate biosynthesis, R5P + glyceraldehyde-3P + glutamine => pyridoxal-P (M00916)
